# Quorum sensing - Streptomyces nitrosporeus
KEGG pathway snk02024
Organism: Streptomyces nitrosporeus (Prokaryotes > Bacteria > Actinomycetota > Streptomyces)
Projected from a reference pathway through KEGG orthologs, so not all of it need apply to this organism.
Class: Cellular Processes > Cellular community - prokaryotes

Quorum sensing (QS) is a regulatory system that allows bacteria to share information about cell density and adjust gene expression accordingly. All QS bacteria produce and release chemical signal molecules called autoinducers (AIs) that increase in concentration as a function of cell density. The most commonly studied AIs belong to one of the following three categories: acylated homoserine lactones, also referred to as AI-1, used by Gram-negative bacteria; peptide signals, used by Gram-positive bacteria; and AI-2, used by both Gram-negative and Gram-positive bacteria. QS can be divided into at least 4 steps: production of AIs by the bacterial cell; release of AIs, either actively or passively, into the surrounding environment; recognition of AIs by specific receptors; and leading to changes in gene regulation once they exceed a threshold concentration. The processes controlled by QS include virulence, competence, conjugation, antibiotic production, motility, sporulation, and biofilm formation.

Genes:
  CP967_25865: anthranilate synthase component I [K01657; EC 4.1.3.27]
  CP967_17210: 3-deoxy-7-phosphoheptulonate synthase class II [K01626; EC 2.5.1.54]
  CP967_25465: 3-deoxy-7-phosphoheptulonate synthase class II [K01626; EC 2.5.1.54]
  CP967_25455: phenazine-specific anthranilate synthase component I [K13063; EC 2.6.1.86]
  CP967_31725: PhzF family phenazine biosynthesis protein [K06998; EC 5.3.3.17]
  CP967_01660: PhzF family phenazine biosynthesis protein [K06998; EC 5.3.3.17]
  CP967_07345: response regulator [K07667]
  CP967_18925: glutamate decarboxylase [K01580; EC 4.1.1.15]
  CP967_14190: hypothetical protein [K01999]
  CP967_26095: branched-chain amino acid ABC transporter substrate-binding protein [K01999]
  CP967_03990: branched-chain amino acid ABC transporter permease [K01997]
  CP967_26090: branched-chain amino acid ABC transporter permease [K01997]
  CP967_03985: branched-chain amino acid ABC transporter permease [K01998]
  CP967_26085: branched-chain amino acid ABC transporter permease [K01998]
  CP967_03995: ABC transporter ATP-binding protein [K01995]
  CP967_26080: ABC transporter ATP-binding protein [K01995]
  CP967_04000: ABC transporter ATP-binding protein [K01996]
  CP967_26075: ABC transporter ATP-binding protein [K01996]
  CP967_26835: pectate lyase [K01728; EC 4.2.2.2]
  CP967_04360: pectate lyase [K01728; EC 4.2.2.2]
  CP967_12130: hypothetical protein [K01728; EC 4.2.2.2]
  CP967_12135: pectin esterase [K01728; EC 4.2.2.2]
  CP967_27915: long-chain fatty acid--CoA ligase [K01897; EC 6.2.1.3]
  CP967_03685: long-chain fatty acid--CoA ligase [K01897; EC 6.2.1.3]
  CP967_12650: long-chain fatty acid--CoA ligase [K01897; EC 6.2.1.3]
  CP967_19855: long-chain fatty acid--CoA ligase [K01897; EC 6.2.1.3]
  CP967_23470: long-chain fatty acid--CoA ligase [K01897; EC 6.2.1.3]
  CP967_06925: Crp/Fnr family transcriptional regulator [K10914]
  CP967_18590: Crp/Fnr family transcriptional regulator [K10914]
  CP967_01465: beta-mannosidase [K01218; EC 3.2.1.78]
  CP967_21920: beta-mannosidase [K01218; EC 3.2.1.78]
  ribD (CP967_29170): bifunctional diaminohydroxyphosphoribosylaminopyrimidine deaminase/5-amino-6-(5-phosphoribosylamino)uracil reductase RibD [K11752; EC 3.5.4.26, 1.1.1.193]
  CP967_11415: ABC transporter substrate-binding protein [K15580]
  CP967_11440: ABC transporter substrate-binding protein [K15580]
  CP967_11410: ABC transporter permease [K15581]
  CP967_11435: ABC transporter permease [K15581]
  CP967_11405: ABC transporter permease [K15582]
  CP967_11430: ABC transporter permease [K15582]
  CP967_11400: ABC transporter ATP-binding protein [K15583]
  CP967_11425: ABC transporter ATP-binding protein [K15583]
  CP967_11395: dipeptide ABC transporter ATP-binding protein [K10823]
  CP967_11420: dipeptide ABC transporter ATP-binding protein [K10823]
  CP967_28140: peptide-binding protein [K02035]
  CP967_29990: peptide-binding protein [K02035]
  CP967_32960: ABC transporter substrate-binding protein [K02035]
  CP967_00885: ABC transporter substrate-binding protein [K02035]
  CP967_02980: ABC transporter substrate-binding protein [K02035]
  CP967_03850: ABC transporter substrate-binding protein [K02035]
  CP967_05255: ABC transporter substrate-binding protein [K02035]
  CP967_08050: ABC transporter substrate-binding protein [K02035]
  CP967_09260: ABC transporter substrate-binding protein [K02035]
  CP967_09510: ABC transporter substrate-binding protein [K02035]
  CP967_11450: ABC transporter family substrate-binding protein [K02035]
  CP967_12720: peptide-binding protein [K02035]
  CP967_15240: ABC transporter substrate-binding protein [K02035]
  CP967_20655: ABC transporter substrate-binding protein [K02035]
  CP967_32970: ABC transporter permease [K02033]
  CP967_00880: ABC transporter permease [K02033]
  CP967_02975: ABC transporter permease [K02033]
  CP967_03845: ABC transporter permease [K02033]
  CP967_05250: ABC transporter permease [K02033]
  CP967_08055: ABC transporter permease [K02033]
  CP967_09250: ABC transporter permease [K02033]
  CP967_09505: ABC transporter permease [K02033]
  CP967_15235: ABC transporter permease subunit [K02033, K02034]
  CP967_20660: ABC transporter permease [K02033]
  CP967_32975: ABC transporter permease [K02034]
  CP967_00875: ABC transporter permease subunit [K02034]
  CP967_02970: ABC transporter permease [K02034]
  CP967_03840: ABC transporter permease [K02034]
  CP967_05245: ATP-binding cassette domain-containing protein [K02031, K02034]
  CP967_08060: ABC transporter permease [K02034]
  CP967_09245: ABC transporter permease [K02034]
  CP967_09515: ABC transporter permease [K02034]
  CP967_20665: ABC transporter permease [K02034]
  CP967_32980: dipeptide ABC transporter ATP-binding protein [K02031, K02032]
  CP967_00870: ABC transporter ATP-binding protein [K02031, K02032]
  CP967_02965: ABC transporter ATP-binding protein [K02031]
  CP967_03835: ABC transporter ATP-binding protein [K02031]
  CP967_08065: ABC transporter ATP-binding protein [K02031]
  CP967_09240: ABC transporter ATP-binding protein [K02031]
  CP967_09500: ABC transporter ATP-binding protein [K02031]
  CP967_20670: ABC transporter ATP-binding protein [K02031]
  CP967_02960: ABC transporter ATP-binding protein [K02032]
  CP967_03830: ATP-binding cassette domain-containing protein [K02032]
  CP967_05240: ABC transporter ATP-binding protein [K02032]
  CP967_09255: ABC transporter ATP-binding protein [K02032]
  CP967_09495: dipeptide ABC transporter ATP-binding protein [K02032]
  yidC (CP967_17010): membrane protein insertase YidC [K03217]
  yidC (CP967_22000): membrane protein insertase YidC [K03217]
  secD (CP967_03745): protein translocase subunit SecD [K12257]
  CP967_32440: hypothetical protein [K03073]
  secE (CP967_13655): preprotein translocase subunit SecE [K03073]
  secG (CP967_26390): preprotein translocase subunit SecG [K03075]
  secY (CP967_13265): preprotein translocase subunit SecY [K03076]
  yajC (CP967_28880): preprotein translocase subunit YajC [K03210]
  secA (CP967_21255): preprotein translocase subunit SecA [K03070; EC 7.4.2.8]
  ftsY (CP967_08845): signal recognition particle-docking protein FtsY [K03110]
  CP967_08815: signal recognition particle protein [K03106; EC 3.6.5.4]
  CP967_09395: phospholipase C, phosphocholine-specific [K01114; EC 3.1.4.3]
  CP967_19705: lantibiotic dehydratase [K20483; EC 3.13.2.4]
  CP967_19710: lanthionine synthetase [K20484; EC 3.13.2.4]

Compounds on the reference map, across all species:
Oxygen; Orthophosphate; Sulfate; Succinate semialdehyde; 4-Aminobutanoate; L-Noradrenaline; L-Adrenaline; L-Fucose; N-Butyryl-L-homoserine lactone; N-(3-Oxooctanoyl)homoserine lactone; N-Heptanoylhomoserine lactone; N-(3-Hydroxy-7-cis-tetradecenoyl)homoserine lactone; 2-Heptyl-3-hydroxy-quinolone; AI-2; 3',5'-Cyclic diGMP; CAI-1; N-Acyl-L-homoserine lactone; cis-11-Methyl-2-dodecenoic acid; 2-Heptyl-4(1H)-quinolone; N-(4-Coumaroyl)-L-homoserine lactone; (4S)-4-Hydroxy-5-phosphooxypentane-2,3-dione; N-(3-Hydroxybutanoyl)-L-homoserine lactone; N-Hexanoyl-L-homoserine lactone; N-(3-Oxohexanoyl)-L-homoserine lactone; N-Octanoyl-L-homoserine lactone; N-3-Hydroxyoctanoyl-L-homoserine lactone; N-3-Oxo-dodecanoyl-L-homoserine lactone; cis-2-Dodecenoic acid; AIP-1; CSP; CSP; Blp; SHP2; SHP3; cCF10; iCF10; cAD1; iAD1; ComX pheromone; PhrA pentapeptide; PhrC pentapeptide; PhrE pentapeptide; PhrF pentapeptide; PhrG pentapeptide; PhrH pentapeptide; PhrK pentapeptide; NprX peptide; PapR peptide; AIP-2; AIP-3; AIP-4; AgrD peptide; AgrD1 peptide; GBAP; R-THMF

Related pathways:
  Phenazine biosynthesis; Flagellar assembly
